Organism: Christiangramia echinicola. Proteins placed by automatic annotation (unreviewed entries).

Sub-pathway: 7,8-dihydroneopterin triphosphate from GTP
Step 1 of 1: GTP cyclohydrolase I (EC 3.5.4.16). Genes: folE (SAMN04488552_2066, A0A1H1PEL4), folE (SAMN04488552_3162, A0A1H1S6T3)
  GTP + H2O = 7,8-dihydroneopterin 3'-triphosphate + formate + H(+) [RHEA:17473]

Pathway: 7,8-dihydroneopterin triphosphate biosynthesis (cofactor biosynthesis) in Christiangramia echinicola.
